Organism: Tarenaya hassleriana
Source: SpiderflowerCyc enzyme list, placed on PMN pathways by enzyme name (computationally predicted pathway/genome database)

Reactions in order:
1. glycerone phosphate + NAD(P)H + H+ => sn-glycerol 3-phosphate + NAD(P)+ (EC 1.1.1.94)
   no enzyme is linked to this step in the database
2. an acyl-CoA + sn-glycerol 3-phosphate => a 2-lysophosphatidate + coenzyme A (EC 2.3.1.15)
   enzyme: acyl-CoA:sn-glycerol-3-phosphate 1-O-acyltransferase, encoded by LOC104812759, LOC104814413, LOC104815918, LOC104819684, LOC104823129, LOC104823385, LOC104800824, LOC104801308, LOC104801309, LOC104826234, LOC104826829, LOC104806599, LOC104807394
3. an acyl-CoA + a 2-lysophosphatidate => a phosphatidate + coenzyme A (EC 2.3.1.51)
   enzyme: acyl-CoA:1-acyl-sn-glycerol-3-phosphate 2-O-acyltransferase, encoded by LOC104813847, LOC104800068, LOC104824457, LOC104802313, LOC104803540, LOC104804855, LOC104806457, LOC104806900, LOC104817906
4. CTP + a phosphatidate + H+ => a CDP-diacylglycerol + diphosphate (EC 2.7.7.41)
   enzyme: CTP:phosphatidate cytidyltransferase, encoded by LOC104811632, LOC104812245, LOC104817220, LOC104817683, LOC104818548, LOC104824626, LOC104806329, LOC104813567

Genes (30): LOC104812759, LOC104814413, LOC104815918, LOC104819684, LOC104823129, LOC104823385, LOC104800824, LOC104801308, LOC104801309, LOC104826234, LOC104826829, LOC104806599, LOC104807394, LOC104813847, LOC104800068, LOC104824457, LOC104802313, LOC104803540, LOC104804855, LOC104806457, LOC104806900, LOC104817906, LOC104811632, LOC104812245, LOC104817220, LOC104817683, LOC104818548, LOC104824626, LOC104806329, LOC104813567

The pathway described above is: CDP-diacylglycerol biosynthesis I

Identifier: PWY-5667
Synonyms: CDP-diacylglycerol biosynthesis
Pathway class: CDP-diacylglycerol Biosynthesis
Part of: phosphatidylglycerol biosynthesis II (non-plastidic)
Linked pathways: glycerone phosphate -> glycolysis I (from glucose 6-phosphate); a CDP-diacylglycerol -> cardiolipin biosynthesis I -> phosphatidylserine and phosphatidylethanolamine biosynthesis I
Evidence in the reference record: experimental

Summary (from the reference record of this pathway):
Phospholipids are important membrane components. Most of the phospholipids belong to the category of phosphoglycerides. The simplest phosphoglycerides, which are known as phosphatidates, are composed of a glycerol molecule attached to two fatty acids and one phosphate group. The carboxyl group of each fatty acid is esterified to the hydroxyl groups on carbon-1 and carbon-2 of the glycerol molecule, while the phosphate group is attached to carbon-3 by an ester link. Phosphatidates are precursors for many phosphoglycerides found in animals, plants and yeast, including a phosphatidylinositol, a phosphatidylserine, a phosphatidylethanolamine, and a cardiolipin. As part of the synthesis of these phosphoglycerides, either the phosphatidate or the modifying compound need to be activated by CTP. In some cases, the modifying compound is activated, as in the case of choline and ethanolamine, which form CDP-choline and CDP-ethanolamine, respectively. However, in the case of other compounds, such as L-serine and myo-inositol, the phosphatidate is activated first, forming a CDP-diacylglycerol, which then reacts with the modifying compound to form the phosphoglyceride. In plants, this pathway is found in the cytosol. A variant pathway, CDP-diacylglycerol biosynthesis II operates in the plastid and provides the primary source of phosphatidyl glycerol in the plastids. More information can be found in superpathway of phospholipid biosynthesis II (plants).
